Pathway: Glycine, serine and threonine metabolism - Micromonospora profundi
KEGG pathway mprn00260
Organism: Micromonospora profundi (Prokaryotes > Bacteria > Actinomycetota > Micromonospora)
Genes are placed on KEGG's reference pathway by orthology. The organism may not use every step.
Only part of this genome's gene assignments is listed here.
Class: Metabolism > Amino acid metabolism

Serine is derived from 3-phospho-D-glycerate, an intermediate of glycolysis, and glycine is derived from serine. Threonine is an essential amino acid, which animals cannot synthesize. In bacteria and plants, threonine is derived from aspartate.

Threonine biosynthesis, aspartate => homoserine => threonine (module M00018, complete in this genome)
1. L-Aspartate => 4-Phospho-L-aspartate. ATP + L-Aspartate <=> ADP + 4-Phospho-L-aspartate (R00480, EC 2.7.2.4). Catalysed by aspartate kinase: Q3V37_08300.
2. 4-Phospho-L-aspartate => L-Aspartate 4-semialdehyde. L-Aspartate 4-semialdehyde + Orthophosphate + NADP+ <=> 4-Phospho-L-aspartate + NADPH + H+ (R02291, EC 1.2.1.11). Catalysed by aspartate-semialdehyde dehydrogenase: Q3V37_08305, Q3V37_12820.
3. L-Aspartate 4-semialdehyde <=> L-Homoserine. L-Homoserine + NAD+ <=> L-Aspartate 4-semialdehyde + NADH + H+ (R01773, EC 1.1.1.3). Catalysed by homoserine dehydrogenase: Q3V37_12160. Alternatively: L-Homoserine + NADP+ <=> L-Aspartate 4-semialdehyde + NADPH + H+ (R01775, EC 1.1.1.3). Catalysed by homoserine dehydrogenase: Q3V37_12160.
4. L-Homoserine => O-Phospho-L-homoserine. ATP + L-Homoserine <=> ADP + O-Phospho-L-homoserine (R01771, EC 2.7.1.39). Catalysed by homoserine kinase: thrB (Q3V37_12180).
5. O-Phospho-L-homoserine => L-Threonine. O-Phospho-L-homoserine + H2O <=> L-Threonine + Orthophosphate (R01466, EC 4.2.3.1). Catalysed by threonine synthase: Q3V37_01480, thrC (Q3V37_09195), thrC (Q3V37_12165).

Glycine cleavage system (module M00621, complete in this genome)
1. Glycine + Lipoylprotein <=> [Protein]-S8-aminomethyldihydrolipoyllysine + CO2 (R03425, EC 1.4.4.2). Catalysed by glycine cleavage system P protein (glycine dehydrogenase): gcvP (Q3V37_22150).
2. [Protein]-S8-aminomethyldihydrolipoyllysine + Tetrahydrofolate <=> Dihydrolipoylprotein + 5,10-Methylenetetrahydrofolate + Ammonia (R04125, EC 2.1.2.10). Catalysed by glycine cleavage system T protein (aminomethyltransferase): gcvT (Q3V37_15375).
3. Dihydrolipoylprotein => Lipoylprotein. Dihydrolipoylprotein + NAD+ <=> Lipoylprotein + NADH + H+ (R03815, EC 1.8.1.4). Catalysed by dihydrolipoyl dehydrogenase: lpdA (Q3V37_15360).
4. From the substrate of step 2: Glycine + Tetrahydrofolate => Ammonia + 5,10-Methylenetetrahydrofolate. Glycine + Tetrahydrofolate + NAD+ <=> 5,10-Methylenetetrahydrofolate + Ammonia + CO2 + NADH + H+ (R01221, EC 1.4.1.27). Catalysed by glycine cleavage system P protein (glycine dehydrogenase): gcvP; dihydrolipoyl dehydrogenase: lpdA; glycine cleavage system T protein (aminomethyltransferase): gcvT; glycine cleavage system H protein: gcvH (Q3V37_22200).

Cysteine biosynthesis, homocysteine + serine => cysteine (module M00338, complete in this genome)
1. L-Serine + L-Homocysteine => L-Cystathionine. L-Serine + L-Homocysteine <=> L-Cystathionine + H2O (R01290, EC 4.2.1.22). Catalysed by cystathionine beta-synthase: Q3V37_02440.
2. L-Cystathionine <=> L-Cysteine. L-Cystathionine + H2O <=> L-Cysteine + Ammonia + 2-Oxobutanoate (R01001, EC 4.4.1.1). Catalysed by cystathionine gamma-lyase: Q3V37_00385.

Serine biosynthesis, glycerate-3P => serine (module M00020, partly present)
1. 3-Phospho-D-glycerate <=> 3-Phosphonooxypyruvate. 3-Phospho-D-glycerate + NAD+ <=> 3-Phosphonooxypyruvate + NADH + H+ (R01513, EC 1.1.1.95). Catalysed by D-3-phosphoglycerate dehydrogenase / 2-oxoglutarate reductase: serA (Q3V37_00565).
2. 3-Phosphonooxypyruvate <=> O-Phospho-L-serine. O-Phospho-L-serine + 2-Oxoglutarate <=> 3-Phosphonooxypyruvate + L-Glutamate (R04173, EC 2.6.1.52). Catalysed by phosphoserine aminotransferase: serC (Q3V37_04615).
3. O-Phospho-L-serine => L-Serine. Reaction R00582.

Further reactions
Glycine <=> L-Serine. 5,10-Methylenetetrahydrofolate + Glycine + H2O <=> Tetrahydrofolate + L-Serine (R00945, EC 2.1.2.1). Catalysed by glycine hydroxymethyltransferase: glyA (Q3V37_12240), Q3V37_22730.
L-Serine => Pyruvate. L-Serine <=> Pyruvate + Ammonia (R00220, EC 4.3.1.17, 4.3.1.19). Catalysed by L-serine dehydratase: Q3V37_04565; threonine dehydratase: ilvA (Q3V37_02395), Q3V37_09930, Q3V37_15210.
Betaine aldehyde => Betaine. Betaine aldehyde + NAD+ + H2O <=> Betaine + NADH + 2 H+ (R02565, EC 1.2.1.8). Catalysed by betaine-aldehyde dehydrogenase: Q3V37_02135.
Betaine aldehyde => Betaine. Betaine aldehyde + NADP+ + H2O <=> Betaine + NADPH + 2 H+ (R02566, EC 1.2.1.8). Catalysed by betaine-aldehyde dehydrogenase: Q3V37_02135.
L-2,4-Diaminobutanoate => 1,3-Diaminopropane. L-2,4-Diaminobutanoate <=> 1,3-Diaminopropane + CO2 (R07650, EC 4.1.1.86). Catalysed by L-2,4-diaminobutyrate decarboxylase: Q3V37_23425.
L-Threonine <=> Glycine. L-Threonine <=> Glycine + Acetaldehyde (R00751, EC 4.1.2.48). Catalysed by threonine aldolase: Q3V37_15735.
Glycine <=> L-Allothreonine. L-Allothreonine <=> Glycine + Acetaldehyde (R06171, EC 4.1.2.48). Catalysed by threonine aldolase: Q3V37_15735.
L-Threonine => 2-Oxobutanoate. L-Threonine <=> 2-Oxobutanoate + Ammonia (R00996, EC 4.3.1.19). Catalysed by threonine dehydratase: ilvA, Q3V37_09930, Q3V37_15210.
L-Serine => L-Cysteine. L-Serine + Hydrogen sulfide <=> L-Cysteine + H2O (R00891, EC 4.2.1.22). Catalysed by cystathionine beta-synthase: Q3V37_02440.
L-Serine => Phosphatidylserine. CDP-diacylglycerol + L-Serine <=> CMP + Phosphatidylserine (R01800, EC 2.7.8.8). Catalysed by CDP-diacylglycerol---serine O-phosphatidyltransferase: Q3V37_10905.
L-Serine => L-Tryptophan. L-Serine + Indoleglycerol phosphate <=> L-Tryptophan + D-Glyceraldehyde 3-phosphate + H2O (R02722, EC 4.2.1.20). Catalysed by tryptophan synthase alpha chain: trpA (Q3V37_16170); tryptophan synthase beta chain: trpB (Q3V37_16165).
D-Glycerate => 2-Phospho-D-glycerate. D-Glycerate + ATP <=> 2-Phospho-D-glycerate + ADP (R08572, EC 2.7.1.165). Catalysed by glycerate 2-kinase: Q3V37_15450.
2-Phospho-D-glycerate <=> 3-Phospho-D-glycerate (R01518, EC 5.4.2.11). Catalysed by 2,3-bisphosphoglycerate-dependent phosphoglycerate mutase: Q3V37_09635.

Modules complete in this genome
Cysteine biosynthesis, homocysteine + serine => cysteine (M00338)
Threonine biosynthesis, aspartate => homoserine => threonine (M00018)
Glycine cleavage system (M00621)
